# Vesicle trafficking > multi-pathway trafficking regulation > target membrane fusion > SNARE membrane fusion complexes > Qc-type SNARE components > SYP6-group component

Organism: Spirodela polyrhiza
Source: MapMan bin assignment (MapMan store resource 545)

Genes assigned to this bin (1):
- spipo5g0027800

Identifier: 22.5.3.1.4.2
Parent bin: Vesicle trafficking > multi-pathway trafficking regulation > target membrane fusion > SNARE membrane fusion complexes > Qc-type SNARE components
